Organism: Zea mays CML322
Source: MaizeGDB_E2P2_CML322 E2P2 pathway table (computationally predicted pathway/genome database)

Reaction steps:
1. an electron-transfer quinone + L-proline [in] => an electron-transfer quinol + H+ [in] + (S)-1-pyrroline-5-carboxylate [in] (EC 1.5.5.2; location: inner membrane (sensu Gram-negative Bacteria))
   enzyme: proline dehydrogenase, encoded by Zm00025ab023860, Zm00025ab406620
2. H+ + H2O + (S)-1-pyrroline-5-carboxylate <=> L-glutamate 5-semialdehyde (spontaneous)
3. L-glutamate 5-semialdehyde + H2O + NAD+ => L-glutamate + NADH + 2 H+ (EC 1.2.1.88)
   enzyme: L-glutamate gamma-semialdehyde dehydrogenase, encoded by Zm00025ab142800, Zm00025ab191280, Zm00025ab300760, Zm00025ab305240, Zm00025ab360630, Zm00025ab381480

Genes (8): Zm00025ab023860, Zm00025ab406620, Zm00025ab142800, Zm00025ab191280, Zm00025ab300760, Zm00025ab305240, Zm00025ab360630, Zm00025ab381480

Pathway name: L-proline degradation

Identifier: PROUT-PWY
Synonyms: L-proline utilization
Pathway class: L-proline Degradation
Evidence in the reference record: experimental

Summary (from the reference record of this pathway):
Like in other organisms, proline degradation in plants is catalyzed by sequential actions of two enzymes, proline dehydrogenase 1 and 1-pyrroline-5-carboxylate dehydrogenase. The cofactor of the former is unknown, whereas 1-pyrroline-5-carboxylate dehydrogenase uses both NAD+ and NADP+ as a cofactor, with a preference for NAD+. Both enzymes are localized in the mitochondria [PMID 12223682].
